Pathway: Amino sugar and nucleotide sugar metabolism - Gynuella sunshinyii
KEGG pathway gsn00520
Organism: Gynuella sunshinyii (Prokaryotes > Bacteria > other Gammaproteobacteria > Gynuella)
Genes are placed on KEGG's reference pathway by orthology. The organism may not use every step.
Class: Metabolism > Glycan biosynthesis and metabolism

## UDP-MurNAc biosynthesis, Fru-6P => UDP-MurNAc (module M00995, complete in this genome)
(1) D-Fructose 6-phosphate => D-Glucosamine 6-phosphate. L-Glutamine + D-Fructose 6-phosphate <=> L-Glutamate + D-Glucosamine 6-phosphate (R00768, EC 2.6.1.16). Catalysed by glutamine---fructose-6-phosphate transaminase (isomerizing): YC6258_00407.
(2) D-Glucosamine 6-phosphate <=> alpha-D-Glucosamine 1-phosphate. alpha-D-Glucosamine 1-phosphate <=> D-Glucosamine 6-phosphate (R02060, EC 5.4.2.10). Catalysed by phosphoglucosamine mutase: YC6258_05251.
(3) alpha-D-Glucosamine 1-phosphate => N-Acetyl-alpha-D-glucosamine 1-phosphate. Acetyl-CoA + alpha-D-Glucosamine 1-phosphate <=> CoA + N-Acetyl-alpha-D-glucosamine 1-phosphate (R05332, EC 2.3.1.157). Catalysed by bifunctional UDP-N-acetylglucosamine pyrophosphorylase / glucosamine-1-phosphate N-acetyltransferase: YC6258_00405.
(4) N-Acetyl-alpha-D-glucosamine 1-phosphate => UDP-N-acetyl-alpha-D-glucosamine. UTP + N-Acetyl-alpha-D-glucosamine 1-phosphate <=> Diphosphate + UDP-N-acetyl-alpha-D-glucosamine (R00416, EC 2.7.7.23). Catalysed by bifunctional UDP-N-acetylglucosamine pyrophosphorylase / glucosamine-1-phosphate N-acetyltransferase: YC6258_00405.
(5) UDP-N-acetyl-alpha-D-glucosamine => UDP-N-acetyl-3-(1-carboxyvinyl)-D-glucosamine. Phosphoenolpyruvate + UDP-N-acetyl-alpha-D-glucosamine <=> UDP-N-acetyl-3-(1-carboxyvinyl)-D-glucosamine + Orthophosphate (R00660, EC 2.5.1.7). Catalysed by UDP-N-acetylglucosamine 1-carboxyvinyltransferase: YC6258_04470.
(6) UDP-N-acetyl-3-(1-carboxyvinyl)-D-glucosamine => UDP-N-acetylmuramate. UDP-N-acetylmuramate + NAD+ <=> UDP-N-acetyl-3-(1-carboxyvinyl)-D-glucosamine + NADH + H+ (R03191, EC 1.3.1.98). Catalysed by UDP-N-acetylmuramate dehydrogenase: YC6258_03794. Alternatively: UDP-N-acetylmuramate + NADP+ <=> UDP-N-acetyl-3-(1-carboxyvinyl)-D-glucosamine + NADPH + H+ (R03192, EC 1.3.1.98). Catalysed by UDP-N-acetylmuramate dehydrogenase: YC6258_03794.

## UDP-Glc biosynthesis, Glc => UDP-Glc (module M00549, complete in this genome)
(1) alpha-D-Glucose => alpha-D-Glucose 6-phosphate. ATP + alpha-D-Glucose <=> ADP + alpha-D-Glucose 6-phosphate (R01786, EC 2.7.1.2). Catalysed by glucokinase: YC6258_02926.
(2) alpha-D-Glucose 6-phosphate <=> D-Glucose 1-phosphate. D-Glucose 1-phosphate <=> alpha-D-Glucose 6-phosphate (R00959, EC 5.4.2.2). Catalysed by phosphomannomutase / phosphoglucomutase: YC6258_01082.
(3) D-Glucose 1-phosphate <=> UDP-glucose. UTP + D-Glucose 1-phosphate <=> Diphosphate + UDP-glucose (R00289, EC 2.7.7.9). Catalysed by UTP--glucose-1-phosphate uridylyltransferase: YC6258_02916.

## GDP-Man biosynthesis, Fru-6P => GDP-Man (module M01000, complete in this genome)
(1) D-Fructose 6-phosphate <=> D-Mannose 6-phosphate. D-Mannose 6-phosphate <=> D-Fructose 6-phosphate (R00772, EC 5.3.1.8). Catalysed by mannose-1-phosphate guanylyltransferase / mannose-6-phosphate isomerase: YC6258_00974.
(2) D-Mannose 6-phosphate <=> D-Mannose 1-phosphate (R01818, EC 5.4.2.8). Catalysed by phosphomannomutase: YC6258_03897; phosphomannomutase / phosphoglucomutase: YC6258_01082.
(3) D-Mannose 1-phosphate <=> GDP-mannose. GTP + D-Mannose 1-phosphate <=> Diphosphate + GDP-mannose (R00885, EC 2.7.7.13). Catalysed by mannose-1-phosphate guanylyltransferase: YC6258_03258; mannose-1-phosphate guanylyltransferase / mannose-6-phosphate isomerase: YC6258_00974.

## UDP-Gal biosynthesis, Gal => UDP-Gal (module M00554, complete in this genome)
(1) alpha-D-Galactose => alpha-D-Galactose 1-phosphate. ATP + alpha-D-Galactose <=> ADP + alpha-D-Galactose 1-phosphate (R01092, EC 2.7.1.6). Catalysed by galactokinase: YC6258_04341.
(2) alpha-D-Galactose 1-phosphate <=> UDP-alpha-D-galactose. UDP-glucose + alpha-D-Galactose 1-phosphate <=> D-Glucose 1-phosphate + UDP-alpha-D-galactose (R00955, EC 2.7.7.12). Catalysed by UDPglucose--hexose-1-phosphate uridylyltransferase: YC6258_04340.

## UDP-GlcA/GalA biosynthesis, UDP-Glc => UDP-GlcA => UDP-GalA (module M00999, complete in this genome)
(1) UDP-glucose => UDP-glucuronate. UDP-glucose + H2O + 2 NAD+ <=> UDP-glucuronate + 2 NADH + 2 H+ (R00286, EC 1.1.1.22). Catalysed by UDPglucose 6-dehydrogenase: YC6258_03246.
(2) UDP-glucuronate <=> UDP-D-galacturonate (R01385, EC 5.1.3.6). Catalysed by UDP-glucuronate 4-epimerase: YC6258_03245.

## Further reactions
  N-Acetylmuramic acid 6-phosphate => N-Acetylmuramate. N-Acetylmuramic acid 6-phosphate + H2O <=> N-Acetylmuramate + Orthophosphate (R11785, EC 3.1.3.105). Catalysed by N-acetyl-D-muramate 6-phosphate phosphatase: YC6258_04422.
  UDP-glucose <=> UDP-alpha-D-galactose (R00291, EC 5.1.3.2). Catalysed by UDP-glucose 4-epimerase: YC6258_00411.
  D-Glucosamine 6-phosphate => D-Fructose 6-phosphate. D-Glucosamine 6-phosphate + H2O <=> D-Fructose 6-phosphate + Ammonia (R00765, EC 3.5.99.6). Catalysed by glucosamine-6-phosphate deaminase: YC6258_00519.
  Chitin => N-Acetyl-D-glucosamine. Chitin + H2O <=> N-Acetyl-D-glucosamine + Chitin (R01206, EC 3.2.1.14). Catalysed by chitinase: YC6258_01608.
  N-Acetyl-D-glucosamine 6-phosphate => D-Glucosamine 6-phosphate. N-Acetyl-D-glucosamine 6-phosphate + H2O <=> D-Glucosamine 6-phosphate + Acetate (R02059, EC 3.5.1.25). Catalysed by N-acetylglucosamine-6-phosphate deacetylase: YC6258_00520.
  D-Glucosamine => D-Glucosamine 6-phosphate. ATP + D-Glucosamine <=> ADP + D-Glucosamine 6-phosphate (R01961, EC 2.7.1.8). Catalysed by glucosamine kinase: YC6258_00522.
  Chitosan => D-Glucosaminide. Chitosan + H2O <=> D-Glucosaminide + Chitosan (R02833, EC 3.2.1.132). Catalysed by chitosanase: YC6258_05941.
  Chitin => Chitobiose. Chitin + H2O <=> Chitobiose + Chitin (R02334, EC 3.2.1.14). Catalysed by chitinase: YC6258_01608.
  Chitobiose => N-Acetyl-D-glucosamine. Chitobiose + H2O <=> 2 N-Acetyl-D-glucosamine (R00022, EC 3.2.1.52). Catalysed by beta-N-acetylhexosaminidase: YC6258_04911.
  alpha-D-Glucose 6-phosphate <=> beta-D-Fructose 6-phosphate (R02740, EC 5.3.1.9). Catalysed by glucose-6-phosphate isomerase: YC6258_05219.
  alpha-D-Glucose 6-phosphate <=> D-Fructose 6-phosphate (R13199, EC 5.3.1.9). Catalysed by glucose-6-phosphate isomerase: YC6258_05219.
  D-Glucose 1-phosphate <=> ADP-glucose. ATP + D-Glucose 1-phosphate <=> Diphosphate + ADP-glucose (R00948, EC 2.7.7.27). Catalysed by glucose-1-phosphate adenylyltransferase: YC6258_02432.
  D-Glucose 1-phosphate => dTDP-glucose. dTTP + D-Glucose 1-phosphate <=> Diphosphate + dTDP-glucose (R02328, EC 2.7.7.24). Catalysed by glucose-1-phosphate thymidylyltransferase: YC6258_00399.
  1,4-beta-D-Xylan => D-Xylose. D-Xylose + 1,4-beta-D-Xylan <=> 1,4-beta-D-Xylan + H2O (R01433, EC 3.2.1.37). Catalysed by xylan 1,4-beta-xylosidase: YC6258_02530.
  Arabinan => L-Arabinose. Arabinan + H2O <=> Arabinan + L-Arabinose (R01762, EC 3.2.1.55). Catalysed by alpha-L-arabinofuranosidase: YC6258_04606.
  GDP-mannose => GDP-D-mannuronate. GDP-mannose + H2O + 2 NAD+ <=> GDP-D-mannuronate + 2 NADH + 2 H+ (R00880, EC 1.1.1.132). Catalysed by GDP-mannose 6-dehydrogenase: YC6258_00963.
  D-Fructose => D-Fructose 6-phosphate. ATP + D-Fructose <=> ADP + D-Fructose 6-phosphate (R00760, EC 2.7.1.4). Catalysed by fructokinase: YC6258_00565.
  D-Glucose => alpha-D-Glucose 6-phosphate. Protein N(pi)-phospho-L-histidine + D-Glucose <=> Protein histidine + alpha-D-Glucose 6-phosphate (R02738, EC 2.7.1.199). Catalysed by glucose PTS system EIICB or EIICBA component: YC6258_00774.

## Modules complete in this genome
  UDP-Glc biosynthesis, Glc => UDP-Glc (M00549)
  UDP-Gal biosynthesis, Gal => UDP-Gal (M00554)
  UDP-GlcNAc biosynthesis, prokaryotes, Fru-6P => UDP-GlcNAc (M00909)
  UDP-MurNAc biosynthesis, Fru-6P => UDP-MurNAc (M00995)
  UDP-GlcA/GalA biosynthesis, UDP-Glc => UDP-GlcA => UDP-GalA (M00999)
  GDP-Man biosynthesis, Fru-6P => GDP-Man (M01000)
